Lipoprotein biosynthesis (N-acyl transfer) in Volucribacter psittacicida

Class: Protein modification. Proteins placed by automatic annotation (unreviewed entries).

Member: apolipoprotein N-acyltransferase (EC 2.3.1.269). Genes: lnt (EV694_1588, A0A4R1FUK4)
  N-terminal S-1,2-diacyl-sn-glyceryl-L-cysteinyl-[lipoprotein] + a glycerophospholipid = N-acyl-S-1,2-diacyl-sn-glyceryl-L-cysteinyl-[lipoprotein] + a 2-acyl-sn-glycero-3-phospholipid + H(+) [RHEA:48228]
